Organism: Brassica oleracea
Source: MapMan bin assignment (PLAZA 5.0)

Genes assigned to this bin (12):
BolC1t00450H BolC1t04438H BolC2t06378H BolC2t08715H BolC2t10989H BolC3t13012H BolC5t31347H BolC5t31351H BolC5t31354H BolC5t33405H BolC6t36106H BolC9t59525H

MapMan bin: RNA biosynthesis > DNA-dependent RNA polymerase (Pol) complexes > Pol I-V shared regulatory components > subunit 4
Identifier: 15.1.6.2
Parent bin: RNA biosynthesis > DNA-dependent RNA polymerase (Pol) complexes > Pol I-V shared regulatory components
